A KEGG organism pathway
Organism: Clostridium drakei (Prokaryotes > Bacteria > Clostridia > Clostridium)
Genes are placed on KEGG's reference pathway by orthology. The organism may not use every step.

Genes:
* B9W14_23510: preprotein translocase subunit SecY [K03076]
* B9W14_23680: preprotein translocase subunit SecE [K03073]
* B9W14_00425: preprotein translocase subunit SecG [K03075]
* B9W14_20740: protein translocase subunit SecD [K03072]
* B9W14_20735: protein translocase subunit SecF [K03074]
* B9W14_20760: preprotein translocase subunit YajC [K03210]
* B9W14_24520: membrane protein insertase YidC [K03217]
* B9W14_19590: hypothetical protein [K03217]
* B9W14_00070: preprotein translocase subunit SecA [K03070; EC 7.4.2.8]
* B9W14_05510: signal recognition particle protein [K03106; EC 3.6.5.4]
* ffs (B9W14_24725): signal recognition particle sRNA large type [K01983]
* B9W14_05500: signal recognition particle-docking protein FtsY [K03110]
* B9W14_15440: arsenical pump-driving ATPase [K01551; EC 7.3.2.7, 7.3.-.-]
* B9W14_18985: S26 family signal peptidase [K03100; EC 3.4.21.89]
* B9W14_05540: signal peptidase I [K03100; EC 3.4.21.89]
* B9W14_04385: signal peptidase II [K03101; EC 3.4.23.36]

The pathway described above: Protein export - Clostridium drakei
KEGG pathway cdrk03060
Class: Genetic Information Processing > Folding, sorting and degradation

The protein export is the active transport of proteins from the cytoplasm to the exterior of the cell, or to the periplasmic compartment in Gram-negative bacteria. The sec dependent pathway is the general protein export system that transports newly synthesized proteins into or across the cell membrane. The translocation channel is formed from a conserved trimeric membrane protein complex, called the Sec61/SecY complex. The twin-arginine translocation (Tat) pathway is another protein transport system that transports folded proteins in bacteria, archaea, and chloroplasts. Many Tat systems comprise three functionally different membrane proteins, TatA, TatB, and TatC, but TatA and TatE seem to have overlapping functions, with TatA having by far the more important role.
